Pyruvate fermentation in Sharpea azabuensis

Class: Fermentation. Proteins placed by automatic annotation (unreviewed entries).

Sub-pathway: formate from pyruvate
Step 1 of 1: formate C-acetyltransferase (EC 2.3.1.54). Genes: SAMN04487834_11092 (A0A1H6Y775)
  formate + acetyl-CoA = pyruvate + CoA [RHEA:11844]
